A KEGG organism pathway
Organism: Salmonella enterica subsp. enterica serovar Enteritidis EC20090193 (Prokaryotes > Bacteria > Enterobacteria > Salmonella)
Projected from a reference pathway through KEGG orthologs, so not all of it need apply to this organism.

## Genes
  AU37_07515: D-alanyl-D-alanine dipeptidase [K08641; EC 3.4.13.22]
  ddl (AU37_00650): D-alanine--D-alanine ligase [K01921; EC 6.3.2.4]
  AU37_01840: D-alanine--D-alanine ligase A [K01921; EC 6.3.2.4]
  AU37_06340: alanine racemase [K01775; EC 5.1.1.1]
  AU37_20160: alanine racemase [K01775; EC 5.1.1.1]
  alr (AU37_20780): alanine racemase [K01775; EC 5.1.1.1]
  murF (AU37_00620): UDP-N-acetylmuramoyl-tripeptide--D-alanyl-D-alanine ligase [K01929; EC 6.3.2.10]
  mraY (AU37_00625): phospho-N-acetylmuramoyl-pentapeptide-transferase [K01000; EC 2.7.8.13]
  murG (AU37_00640): UDP-N-acetylglucosamine--N-acetylmuramyl-(pentapeptide) pyrophosphoryl-undecaprenol N-acetylglucosamine transferase [K02563; EC 2.4.1.227]

This pathway is Vancomycin resistance - Salmonella enterica subsp. enterica serovar Enteritidis EC20090193.
KEGG pathway seno01502
Class: Human Diseases > Drug resistance: antimicrobial
